A KEGG organism pathway
Organism: Thermodesulfobacterium geofontis (Prokaryotes > Bacteria > Thermodesulfobacteriota > Thermodesulfobacterium)
Genes are placed on KEGG's reference pathway by orthology. The organism may not use every step.

## Genes
- TOPB45_1357: transcription-repair coupling factor [K03723; EC 5.6.2.4]
- TOPB45_0042: excinuclease ABC, A subunit [K03701]
- TOPB45_1496: ABC transporter related protein [K03701]
- TOPB45_0309: UvrABC system protein B [K03702]
- TOPB45_0907: UvrABC system protein C [K03703]
- TOPB45_1033: UvrD/REP helicase [K03657; EC 5.6.2.4]
- TOPB45_1355: UvrD/REP helicase [K03657; EC 5.6.2.4]
- TOPB45_0793: DNA polymerase I [K02335; EC 2.7.7.7]
- TOPB45_1132: DNA ligase [K01972; EC 6.5.1.2]

The pathway described above: Nucleotide excision repair - Thermodesulfobacterium geofontis
KEGG pathway top03420
Class: Genetic Information Processing > Replication and repair

Nucleotide excision repair (NER) is a mechanism to recognize and repair bulky DNA damage caused by compounds, environmental carcinogens, and exposure to UV-light. In humans hereditary defects in the NER pathway are linked to at least three diseases: xeroderma pigmentosum (XP), Cockayne syndrome (CS), and trichothiodystrophy (TTD). The repair of damaged DNA involves at least 30 polypeptides within two different sub-pathways of NER known as transcription-coupled repair (TCR-NER) and global genome repair (GGR-NER). TCR refers to the expedited repair of lesions located in the actively transcribed strand of genes by RNA polymerase II (RNAP II). In GGR-NER the first step of damage recognition involves XPC-hHR23B complex together with XPE complex (in prokaryotes, uvrAB complex). The following steps of GGR-NER and TCR-NER are similar.
